EMBL GEMs Bacillus wakoensis JCM 9140: Butanoate metabolism
Organism: Bacillus wakoensis JCM 9140
4 reactions and 4 genes.
The model file names no subsystems; reactions are grouped by the subsystem or pathway that their identifiers have in BiGG, VMH, KEGG or MetaCyc, so a group may be only a fragment of its pathway.

1. R R  butanediol dehydrogenase, EC 1.1.1.4
   Nicotinamide adenine dinucleotide + R R 2 3 Butanediol <-> H+ + Nicotinamide adenine dinucleotide - reduced + R Acetoin  (cytosol)
   Genes: WP_034743452.1 or WP_034747285.1

2. Butyrate kinase, EC 2.7.2.7
   ATP + Butyrate (n-C4:0) -> ADP + Butanoyl phosphate  (cytosol)

3. Phosphate butyryltransferase, EC 2.3.1.19
   Butanoyl-CoA + Phosphate <-> Coenzyme A + Butanoyl phosphate  (cytosol)
   Genes: WP_034747140.1

4. HCO3 equilibration reaction, EC 4.2.1.1
   CO2 + H2O <-> H+ + Bicarbonate  (cytosol)
   Genes: WP_034748867.1 (can also be spontaneous)

Genes: WP_034743452.1, WP_034747285.1, WP_034748867.1, WP_034747140.1